# Lipid metabolism > lipid degradation > fatty acid degradation > glyoxylate cycle > malate synthase

Organism: Cardamine hirsuta
Source: MapMan bin assignment (PLAZA 5.0)

Genes assigned to this bin (1):
- CARHR209400

Identifier: 5.7.3.6.4
Parent bin: Lipid metabolism > lipid degradation > fatty acid degradation > glyoxylate cycle
